Organism: Carpinus fangiana
Source: MapMan bin assignment (PLAZA 5.0)

Genes assigned to this bin (1):
- Cfa017189

MapMan bin: Cell cycle organisation > mitosis and meiosis > sister chromatid separation > cohesin dissociation > separase (ESP1)
Identifier: 13.3.4.4.3
Parent bin: Cell cycle organisation > mitosis and meiosis > sister chromatid separation > cohesin dissociation
